# Biosynthesis of enediyne antibiotics - Streptomyces phaeoluteigriseus
KEGG pathway sphw01059
Organism: Streptomyces phaeoluteigriseus (Prokaryotes > Bacteria > Actinomycetota > Streptomyces)
Genes are placed on KEGG's reference pathway by orthology. The organism may not use every step.
Class: Metabolism > Metabolism of terpenoids and polyketides

[Neocarzinostatin naphthoate moiety biosynthesis, malonyl-CoA => 2-hydroxy-5-methyl-1-naphthoate => 2-hydroxy-7-methoxy-5-methyl-1-naphthoyl-CoA (module M00830, partly present)]
1) Malonyl-CoA => 2-Hydroxy-5-methyl-1-naphthoate. Reaction R11125. No gene is listed for this step.
2) 2-Hydroxy-5-methyl-1-naphthoate => 2,7-Dihydroxy-5-methyl-1-naphthoate. 2-Hydroxy-5-methyl-1-naphthoate + 2 Reduced ferredoxin + 2 H+ + Oxygen <=> 2,7-Dihydroxy-5-methyl-1-naphthoate + 2 Oxidized ferredoxin + H2O (R10796, EC 1.14.15.31). Catalysed by 2-hydroxy-5-methyl-1-naphthoate 7-hydroxylase: NFX46_12255, NFX46_15630.
3) 2,7-Dihydroxy-5-methyl-1-naphthoate => 2-Hydroxy-7-methoxy-5-methyl-1-naphthoate. S-Adenosyl-L-methionine + 2,7-Dihydroxy-5-methyl-1-naphthoate <=> S-Adenosyl-L-homocysteine + 2-Hydroxy-7-methoxy-5-methyl-1-naphthoate (R10963, EC 2.1.1.303). Catalysed by 2,7-dihydroxy-5-methyl-1-naphthoate 7-O-methyltransferase: NFX46_33070.
4) 2-Hydroxy-7-methoxy-5-methyl-1-naphthoate => 2-Hydroxy-7-methoxy-5-methyl-1-naphthoyl-CoA. Reaction R10771. No gene is listed for this step.

[Further reactions]
D-Mannose 1-phosphate <=> NDP-D-mannose (R11429). Catalysed by NDP-mannose synthase: NFX46_12275.
NDP-D-mannose <=> NDP-4-oxo-6-deoxy-D-mannose (R11430). Catalysed by NDP-hexose 4,6-dehydratase: NFX46_12280.
NDP-2-amino-4-oxo-2,6-dideoxy-D-galactose <=> NDP-2-amino-2,6-dideoxy-D-galactose (R11433). Catalysed by NDP-hexose 4-ketoreductase: NFX46_12270, NFX46_05870.
